Organism: Oropetium thomaeum
Source: PlantRegMap (part 4 of 4)
Method: promoter scan with the factor's binding motif, no further support

Genes with the motif in their promoter, continued:
Oropetium_20150105_21937, Oropetium_20150105_21938, Oropetium_20150105_21941, Oropetium_20150105_21944, Oropetium_20150105_21947, Oropetium_20150105_21951, Oropetium_20150105_21958, Oropetium_20150105_21959, Oropetium_20150105_21972, Oropetium_20150105_21983, Oropetium_20150105_21988, Oropetium_20150105_21994, Oropetium_20150105_22006, Oropetium_20150105_22008, Oropetium_20150105_22018, Oropetium_20150105_22022, Oropetium_20150105_22027, Oropetium_20150105_22030, Oropetium_20150105_22044, Oropetium_20150105_22046, Oropetium_20150105_22047, Oropetium_20150105_22048, Oropetium_20150105_22057, Oropetium_20150105_22058, Oropetium_20150105_22066,
Oropetium_20150105_22070, Oropetium_20150105_22077, Oropetium_20150105_22081, Oropetium_20150105_22082, Oropetium_20150105_22084, Oropetium_20150105_22092, Oropetium_20150105_22100, Oropetium_20150105_22107, Oropetium_20150105_22114, Oropetium_20150105_22115, Oropetium_20150105_22119, Oropetium_20150105_22125, Oropetium_20150105_22126, Oropetium_20150105_22142, Oropetium_20150105_22153, Oropetium_20150105_22155, Oropetium_20150105_22159, Oropetium_20150105_22160, Oropetium_20150105_22165, Oropetium_20150105_22166, Oropetium_20150105_22173, Oropetium_20150105_22190, Oropetium_20150105_22191, Oropetium_20150105_22196, Oropetium_20150105_22206,
Oropetium_20150105_22208, Oropetium_20150105_22210, Oropetium_20150105_22224, Oropetium_20150105_22230, Oropetium_20150105_22240, Oropetium_20150105_22252, Oropetium_20150105_22256, Oropetium_20150105_22264, Oropetium_20150105_22290, Oropetium_20150105_22295, Oropetium_20150105_22297, Oropetium_20150105_22302, Oropetium_20150105_22303, Oropetium_20150105_22310, Oropetium_20150105_22315, Oropetium_20150105_22321, Oropetium_20150105_22327, Oropetium_20150105_22328, Oropetium_20150105_22339, Oropetium_20150105_22347, Oropetium_20150105_22350, Oropetium_20150105_22354, Oropetium_20150105_22365, Oropetium_20150105_22366, Oropetium_20150105_22369,
Oropetium_20150105_22370, Oropetium_20150105_22373, Oropetium_20150105_22378, Oropetium_20150105_22388, Oropetium_20150105_22407, Oropetium_20150105_22408, Oropetium_20150105_22409, Oropetium_20150105_22411, Oropetium_20150105_22412, Oropetium_20150105_22418, Oropetium_20150105_22419, Oropetium_20150105_22421, Oropetium_20150105_22424, Oropetium_20150105_22425, Oropetium_20150105_22427, Oropetium_20150105_22430, Oropetium_20150105_22435, Oropetium_20150105_22445, Oropetium_20150105_22451, Oropetium_20150105_22452, Oropetium_20150105_22456, Oropetium_20150105_22463, Oropetium_20150105_22470, Oropetium_20150105_22471, Oropetium_20150105_22472,
Oropetium_20150105_22478, Oropetium_20150105_22489, Oropetium_20150105_22491, Oropetium_20150105_22496, Oropetium_20150105_22510, Oropetium_20150105_22514, Oropetium_20150105_22515, Oropetium_20150105_22521, Oropetium_20150105_22527, Oropetium_20150105_22539, Oropetium_20150105_22541, Oropetium_20150105_22551, Oropetium_20150105_22552, Oropetium_20150105_22556, Oropetium_20150105_22577, Oropetium_20150105_22582, Oropetium_20150105_22590, Oropetium_20150105_22592, Oropetium_20150105_22593, Oropetium_20150105_22607, Oropetium_20150105_22624, Oropetium_20150105_22626, Oropetium_20150105_22631, Oropetium_20150105_22637, Oropetium_20150105_22641,
Oropetium_20150105_22644, Oropetium_20150105_22645, Oropetium_20150105_22646, Oropetium_20150105_22647, Oropetium_20150105_22648, Oropetium_20150105_22649, Oropetium_20150105_22660, Oropetium_20150105_22661, Oropetium_20150105_22669, Oropetium_20150105_22694, Oropetium_20150105_22695, Oropetium_20150105_22701, Oropetium_20150105_22702, Oropetium_20150105_22708, Oropetium_20150105_22715, Oropetium_20150105_22725, Oropetium_20150105_22726, Oropetium_20150105_22727, Oropetium_20150105_22738, Oropetium_20150105_22741, Oropetium_20150105_22752, Oropetium_20150105_22762, Oropetium_20150105_22765, Oropetium_20150105_22766, Oropetium_20150105_22772,
Oropetium_20150105_22779, Oropetium_20150105_22780, Oropetium_20150105_22812, Oropetium_20150105_22821, Oropetium_20150105_22824, Oropetium_20150105_22831, Oropetium_20150105_22836, Oropetium_20150105_22837, Oropetium_20150105_22840, Oropetium_20150105_22847, Oropetium_20150105_22849, Oropetium_20150105_22862, Oropetium_20150105_22864, Oropetium_20150105_22873, Oropetium_20150105_22876, Oropetium_20150105_22878, Oropetium_20150105_22884, Oropetium_20150105_22889, Oropetium_20150105_22895, Oropetium_20150105_22897, Oropetium_20150105_22910, Oropetium_20150105_22916, Oropetium_20150105_22919, Oropetium_20150105_22921, Oropetium_20150105_22922,
Oropetium_20150105_22928, Oropetium_20150105_22930, Oropetium_20150105_22952, Oropetium_20150105_22953, Oropetium_20150105_22956, Oropetium_20150105_22958, Oropetium_20150105_22967, Oropetium_20150105_22968, Oropetium_20150105_22978, Oropetium_20150105_22981, Oropetium_20150105_22989, Oropetium_20150105_23002, Oropetium_20150105_23004, Oropetium_20150105_23012, Oropetium_20150105_23015, Oropetium_20150105_23016, Oropetium_20150105_23017, Oropetium_20150105_23018, Oropetium_20150105_23034, Oropetium_20150105_23039, Oropetium_20150105_23040, Oropetium_20150105_23047, Oropetium_20150105_23049, Oropetium_20150105_23062, Oropetium_20150105_23066,
Oropetium_20150105_23070, Oropetium_20150105_23076, Oropetium_20150105_23077, Oropetium_20150105_23086, Oropetium_20150105_23087, Oropetium_20150105_23098, Oropetium_20150105_23109, Oropetium_20150105_23119, Oropetium_20150105_23121, Oropetium_20150105_23123, Oropetium_20150105_23129, Oropetium_20150105_23142, Oropetium_20150105_23143, Oropetium_20150105_23146, Oropetium_20150105_23157, Oropetium_20150105_23163, Oropetium_20150105_23165, Oropetium_20150105_23188, Oropetium_20150105_23197, Oropetium_20150105_23205, Oropetium_20150105_23220, Oropetium_20150105_23221, Oropetium_20150105_23222, Oropetium_20150105_23225, Oropetium_20150105_23227,
Oropetium_20150105_23229, Oropetium_20150105_23230, Oropetium_20150105_23243, Oropetium_20150105_23250, Oropetium_20150105_23252, Oropetium_20150105_23254, Oropetium_20150105_23266, Oropetium_20150105_23269, Oropetium_20150105_23271, Oropetium_20150105_23274, Oropetium_20150105_23278, Oropetium_20150105_23281, Oropetium_20150105_23285, Oropetium_20150105_23287, Oropetium_20150105_23288, Oropetium_20150105_23289, Oropetium_20150105_23296, Oropetium_20150105_23305, Oropetium_20150105_23307, Oropetium_20150105_23312, Oropetium_20150105_23323, Oropetium_20150105_23327, Oropetium_20150105_23329, Oropetium_20150105_23339, Oropetium_20150105_23341,
Oropetium_20150105_23344, Oropetium_20150105_23348, Oropetium_20150105_23349, Oropetium_20150105_23355, Oropetium_20150105_23359, Oropetium_20150105_23371, Oropetium_20150105_23378, Oropetium_20150105_23392, Oropetium_20150105_23393, Oropetium_20150105_23405, Oropetium_20150105_23419, Oropetium_20150105_23425, Oropetium_20150105_23432, Oropetium_20150105_23433, Oropetium_20150105_23434, Oropetium_20150105_23437, Oropetium_20150105_23447, Oropetium_20150105_23466, Oropetium_20150105_23467, Oropetium_20150105_23470, Oropetium_20150105_23475, Oropetium_20150105_23478, Oropetium_20150105_23481, Oropetium_20150105_23495, Oropetium_20150105_23497,
Oropetium_20150105_23516, Oropetium_20150105_23518, Oropetium_20150105_23520, Oropetium_20150105_23530, Oropetium_20150105_23532, Oropetium_20150105_23533, Oropetium_20150105_23542, Oropetium_20150105_23545, Oropetium_20150105_23547, Oropetium_20150105_23561, Oropetium_20150105_23570, Oropetium_20150105_23577, Oropetium_20150105_23591, Oropetium_20150105_23592, Oropetium_20150105_23594, Oropetium_20150105_23597, Oropetium_20150105_23598, Oropetium_20150105_23599, Oropetium_20150105_23601, Oropetium_20150105_23602, Oropetium_20150105_23608, Oropetium_20150105_23610, Oropetium_20150105_23611, Oropetium_20150105_23618, Oropetium_20150105_23631,
Oropetium_20150105_23641, Oropetium_20150105_23642, Oropetium_20150105_23643, Oropetium_20150105_23645, Oropetium_20150105_23653, Oropetium_20150105_23654, Oropetium_20150105_23655, Oropetium_20150105_23665, Oropetium_20150105_23680, Oropetium_20150105_23701, Oropetium_20150105_23713, Oropetium_20150105_23730, Oropetium_20150105_23734, Oropetium_20150105_23735, Oropetium_20150105_23736, Oropetium_20150105_23741, Oropetium_20150105_23743, Oropetium_20150105_23744, Oropetium_20150105_23750, Oropetium_20150105_23753, Oropetium_20150105_23754, Oropetium_20150105_23755, Oropetium_20150105_23761, Oropetium_20150105_23766, Oropetium_20150105_23767,
Oropetium_20150105_23774, Oropetium_20150105_23776, Oropetium_20150105_23794, Oropetium_20150105_23802, Oropetium_20150105_23820, Oropetium_20150105_23823, Oropetium_20150105_23824, Oropetium_20150105_23832, Oropetium_20150105_23840, Oropetium_20150105_23850, Oropetium_20150105_23855, Oropetium_20150105_23860, Oropetium_20150105_23861, Oropetium_20150105_23868, Oropetium_20150105_23871, Oropetium_20150105_23872, Oropetium_20150105_23873, Oropetium_20150105_23876, Oropetium_20150105_23884, Oropetium_20150105_23886, Oropetium_20150105_23888, Oropetium_20150105_23895, Oropetium_20150105_23897, Oropetium_20150105_23914, Oropetium_20150105_23918,
Oropetium_20150105_23919, Oropetium_20150105_23927, Oropetium_20150105_23930, Oropetium_20150105_23935, Oropetium_20150105_23938, Oropetium_20150105_23949, Oropetium_20150105_23956, Oropetium_20150105_23967, Oropetium_20150105_23968, Oropetium_20150105_23974, Oropetium_20150105_23977, Oropetium_20150105_23980, Oropetium_20150105_23989, Oropetium_20150105_23995, Oropetium_20150105_23998, Oropetium_20150105_24002, Oropetium_20150105_24004, Oropetium_20150105_24008, Oropetium_20150105_24010, Oropetium_20150105_24017, Oropetium_20150105_24019, Oropetium_20150105_24032, Oropetium_20150105_24033, Oropetium_20150105_24034, Oropetium_20150105_24038,
Oropetium_20150105_24046, Oropetium_20150105_24050, Oropetium_20150105_24057, Oropetium_20150105_24068, Oropetium_20150105_24069, Oropetium_20150105_24074, Oropetium_20150105_24075, Oropetium_20150105_24082, Oropetium_20150105_24083, Oropetium_20150105_24084, Oropetium_20150105_24093, Oropetium_20150105_24094, Oropetium_20150105_24099, Oropetium_20150105_24100, Oropetium_20150105_24127, Oropetium_20150105_24128, Oropetium_20150105_24132, Oropetium_20150105_24135, Oropetium_20150105_24136, Oropetium_20150105_24144, Oropetium_20150105_24154, Oropetium_20150105_24158, Oropetium_20150105_24167, Oropetium_20150105_24171, Oropetium_20150105_24176,
Oropetium_20150105_24177, Oropetium_20150105_24190, Oropetium_20150105_24191, Oropetium_20150105_24197, Oropetium_20150105_24200, Oropetium_20150105_24202, Oropetium_20150105_24210, Oropetium_20150105_24214, Oropetium_20150105_24222, Oropetium_20150105_24229, Oropetium_20150105_24243, Oropetium_20150105_24255, Oropetium_20150105_24259, Oropetium_20150105_24268, Oropetium_20150105_24269, Oropetium_20150105_24283, Oropetium_20150105_24288, Oropetium_20150105_24297, Oropetium_20150105_24302, Oropetium_20150105_24309, Oropetium_20150105_24324, Oropetium_20150105_24329, Oropetium_20150105_24339, Oropetium_20150105_24344, Oropetium_20150105_24348,
Oropetium_20150105_24386, Oropetium_20150105_24388, Oropetium_20150105_24406, Oropetium_20150105_24410, Oropetium_20150105_24423, Oropetium_20150105_24426, Oropetium_20150105_24436, Oropetium_20150105_24444, Oropetium_20150105_24447, Oropetium_20150105_24448, Oropetium_20150105_24450, Oropetium_20150105_24451, Oropetium_20150105_24454, Oropetium_20150105_24461, Oropetium_20150105_24464, Oropetium_20150105_24470, Oropetium_20150105_24489, Oropetium_20150105_24492, Oropetium_20150105_24493, Oropetium_20150105_24496, Oropetium_20150105_24500, Oropetium_20150105_24501, Oropetium_20150105_24513, Oropetium_20150105_24517, Oropetium_20150105_24520,
Oropetium_20150105_24523, Oropetium_20150105_24528, Oropetium_20150105_24531, Oropetium_20150105_24532, Oropetium_20150105_24553, Oropetium_20150105_24561, Oropetium_20150105_24562, Oropetium_20150105_24568, Oropetium_20150105_24570, Oropetium_20150105_24575, Oropetium_20150105_24577, Oropetium_20150105_24590, Oropetium_20150105_24604, Oropetium_20150105_24606, Oropetium_20150105_24607, Oropetium_20150105_24621, Oropetium_20150105_24622, Oropetium_20150105_24633, Oropetium_20150105_24635, Oropetium_20150105_24636, Oropetium_20150105_24642, Oropetium_20150105_24648, Oropetium_20150105_24651, Oropetium_20150105_24654, Oropetium_20150105_24670,
Oropetium_20150105_24671, Oropetium_20150105_24672, Oropetium_20150105_24674, Oropetium_20150105_24675, Oropetium_20150105_24685, Oropetium_20150105_24692, Oropetium_20150105_24693, Oropetium_20150105_24703, Oropetium_20150105_24707, Oropetium_20150105_24710, Oropetium_20150105_24717, Oropetium_20150105_24723, Oropetium_20150105_24724, Oropetium_20150105_24733, Oropetium_20150105_24734, Oropetium_20150105_24737, Oropetium_20150105_24740, Oropetium_20150105_24741, Oropetium_20150105_24757, Oropetium_20150105_24763, Oropetium_20150105_24769, Oropetium_20150105_24775, Oropetium_20150105_24776, Oropetium_20150105_24785, Oropetium_20150105_24789,
Oropetium_20150105_24791, Oropetium_20150105_24793, Oropetium_20150105_24794, Oropetium_20150105_24799, Oropetium_20150105_24805, Oropetium_20150105_24811, Oropetium_20150105_24812, Oropetium_20150105_24814, Oropetium_20150105_24817, Oropetium_20150105_24825, Oropetium_20150105_24844, Oropetium_20150105_24846, Oropetium_20150105_24848, Oropetium_20150105_24849, Oropetium_20150105_24856, Oropetium_20150105_24857, Oropetium_20150105_24866, Oropetium_20150105_24874, Oropetium_20150105_24881, Oropetium_20150105_24882, Oropetium_20150105_24887, Oropetium_20150105_24892, Oropetium_20150105_24894, Oropetium_20150105_24895, Oropetium_20150105_24896,
Oropetium_20150105_24899, Oropetium_20150105_24900, Oropetium_20150105_24906, Oropetium_20150105_24908, Oropetium_20150105_24911, Oropetium_20150105_24914, Oropetium_20150105_24917, Oropetium_20150105_24918, Oropetium_20150105_24919, Oropetium_20150105_24921, Oropetium_20150105_24925, Oropetium_20150105_24930, Oropetium_20150105_24934, Oropetium_20150105_24947, Oropetium_20150105_24949, Oropetium_20150105_24952, Oropetium_20150105_24960, Oropetium_20150105_24970, Oropetium_20150105_24976, Oropetium_20150105_24977, Oropetium_20150105_24980, Oropetium_20150105_24988, Oropetium_20150105_25001, Oropetium_20150105_25004, Oropetium_20150105_25005,
Oropetium_20150105_25006, Oropetium_20150105_25011, Oropetium_20150105_25013, Oropetium_20150105_25018, Oropetium_20150105_25021, Oropetium_20150105_25023, Oropetium_20150105_25026, Oropetium_20150105_25032, Oropetium_20150105_25033, Oropetium_20150105_25067, Oropetium_20150105_25068, Oropetium_20150105_25069, Oropetium_20150105_25075, Oropetium_20150105_25076, Oropetium_20150105_25081, Oropetium_20150105_25083, Oropetium_20150105_25091, Oropetium_20150105_25092, Oropetium_20150105_25098, Oropetium_20150105_25099, Oropetium_20150105_25119, Oropetium_20150105_25120, Oropetium_20150105_25146, Oropetium_20150105_25154, Oropetium_20150105_25156,
Oropetium_20150105_25162, Oropetium_20150105_25167, Oropetium_20150105_25169, Oropetium_20150105_25172, Oropetium_20150105_25173, Oropetium_20150105_25174, Oropetium_20150105_25177, Oropetium_20150105_25184, Oropetium_20150105_25197, Oropetium_20150105_25206, Oropetium_20150105_25207, Oropetium_20150105_25208, Oropetium_20150105_25209, Oropetium_20150105_25211, Oropetium_20150105_25223, Oropetium_20150105_25226, Oropetium_20150105_25238, Oropetium_20150105_25240, Oropetium_20150105_25242, Oropetium_20150105_25267, Oropetium_20150105_25270, Oropetium_20150105_25278, Oropetium_20150105_25281, Oropetium_20150105_25289, Oropetium_20150105_25294,
Oropetium_20150105_25295, Oropetium_20150105_25303, Oropetium_20150105_25312, Oropetium_20150105_25317, Oropetium_20150105_25322, Oropetium_20150105_25340, Oropetium_20150105_25342, Oropetium_20150105_25356, Oropetium_20150105_25360, Oropetium_20150105_25362, Oropetium_20150105_25366, Oropetium_20150105_25367, Oropetium_20150105_25371, Oropetium_20150105_25372, Oropetium_20150105_25375, Oropetium_20150105_25378, Oropetium_20150105_25380, Oropetium_20150105_25386, Oropetium_20150105_25393, Oropetium_20150105_25395, Oropetium_20150105_25397, Oropetium_20150105_25400, Oropetium_20150105_25402, Oropetium_20150105_25407, Oropetium_20150105_25416,
Oropetium_20150105_25420, Oropetium_20150105_25421, Oropetium_20150105_25422, Oropetium_20150105_25423, Oropetium_20150105_25432, Oropetium_20150105_25454, Oropetium_20150105_25463, Oropetium_20150105_25467, Oropetium_20150105_25486, Oropetium_20150105_25501, Oropetium_20150105_25505, Oropetium_20150105_25515, Oropetium_20150105_25522, Oropetium_20150105_25524, Oropetium_20150105_25547, Oropetium_20150105_25549, Oropetium_20150105_25551, Oropetium_20150105_25558, Oropetium_20150105_25561, Oropetium_20150105_25566, Oropetium_20150105_25568, Oropetium_20150105_25569, Oropetium_20150105_25572, Oropetium_20150105_25574, Oropetium_20150105_25581,
Oropetium_20150105_25591, Oropetium_20150105_25604, Oropetium_20150105_25606, Oropetium_20150105_25611, Oropetium_20150105_25617, Oropetium_20150105_25618, Oropetium_20150105_25628, Oropetium_20150105_25631, Oropetium_20150105_25632, Oropetium_20150105_25633, Oropetium_20150105_25634, Oropetium_20150105_25636, Oropetium_20150105_25640, Oropetium_20150105_25641, Oropetium_20150105_25642, Oropetium_20150105_25647, Oropetium_20150105_25656, Oropetium_20150105_25658, Oropetium_20150105_25660, Oropetium_20150105_25661, Oropetium_20150105_25668, Oropetium_20150105_25674, Oropetium_20150105_25676, Oropetium_20150105_25684, Oropetium_20150105_25698,
Oropetium_20150105_25701, Oropetium_20150105_25705, Oropetium_20150105_25706, Oropetium_20150105_25709, Oropetium_20150105_25711, Oropetium_20150105_25735, Oropetium_20150105_25752, Oropetium_20150105_25761, Oropetium_20150105_25779, Oropetium_20150105_25781, Oropetium_20150105_25792, Oropetium_20150105_25795, Oropetium_20150105_25804, Oropetium_20150105_25809, Oropetium_20150105_25818, Oropetium_20150105_25822, Oropetium_20150105_25824, Oropetium_20150105_25826, Oropetium_20150105_25828, Oropetium_20150105_25833, Oropetium_20150105_25841, Oropetium_20150105_25847, Oropetium_20150105_25852, Oropetium_20150105_25855, Oropetium_20150105_25857,
Oropetium_20150105_25874, Oropetium_20150105_25886, Oropetium_20150105_25888, Oropetium_20150105_25897, Oropetium_20150105_25900, Oropetium_20150105_25901, Oropetium_20150105_25908, Oropetium_20150105_25916, Oropetium_20150105_25920, Oropetium_20150105_25938, Oropetium_20150105_25946, Oropetium_20150105_25947, Oropetium_20150105_25949, Oropetium_20150105_25969, Oropetium_20150105_25971, Oropetium_20150105_25980, Oropetium_20150105_25986, Oropetium_20150105_25998, Oropetium_20150105_26003, Oropetium_20150105_26004, Oropetium_20150105_26018, Oropetium_20150105_26021, Oropetium_20150105_26025, Oropetium_20150105_26033, Oropetium_20150105_26049,
Oropetium_20150105_26051, Oropetium_20150105_26054, Oropetium_20150105_26055, Oropetium_20150105_26057, Oropetium_20150105_26058, Oropetium_20150105_26062, Oropetium_20150105_26065, Oropetium_20150105_26082, Oropetium_20150105_26096, Oropetium_20150105_26110, Oropetium_20150105_26114, Oropetium_20150105_26118, Oropetium_20150105_26120, Oropetium_20150105_26122, Oropetium_20150105_26130, Oropetium_20150105_26136, Oropetium_20150105_26137, Oropetium_20150105_26138, Oropetium_20150105_26140, Oropetium_20150105_26142, Oropetium_20150105_26161, Oropetium_20150105_26162, Oropetium_20150105_26168, Oropetium_20150105_26170, Oropetium_20150105_26177,
Oropetium_20150105_26189, Oropetium_20150105_26208, Oropetium_20150105_26211, Oropetium_20150105_26229, Oropetium_20150105_26234, Oropetium_20150105_26246, Oropetium_20150105_26248, Oropetium_20150105_26249, Oropetium_20150105_26254, Oropetium_20150105_26258, Oropetium_20150105_26259, Oropetium_20150105_26279, Oropetium_20150105_26284, Oropetium_20150105_26288, Oropetium_20150105_26294, Oropetium_20150105_26295, Oropetium_20150105_26304, Oropetium_20150105_26317, Oropetium_20150105_26323, Oropetium_20150105_26334, Oropetium_20150105_26352, Oropetium_20150105_26353, Oropetium_20150105_26354, Oropetium_20150105_26387, Oropetium_20150105_26391,
Oropetium_20150105_26395, Oropetium_20150105_26398, Oropetium_20150105_26399, Oropetium_20150105_26403, Oropetium_20150105_26405, Oropetium_20150105_26406, Oropetium_20150105_26419, Oropetium_20150105_26427, Oropetium_20150105_26428, Oropetium_20150105_26437, Oropetium_20150105_26440, Oropetium_20150105_26446, Oropetium_20150105_26447, Oropetium_20150105_26453, Oropetium_20150105_26458, Oropetium_20150105_26459, Oropetium_20150105_26461, Oropetium_20150105_26462, Oropetium_20150105_26484, Oropetium_20150105_26487, Oropetium_20150105_26489, Oropetium_20150105_26495, Oropetium_20150105_26496, Oropetium_20150105_26497, Oropetium_20150105_26500,
Oropetium_20150105_26501, Oropetium_20150105_26513, Oropetium_20150105_26516, Oropetium_20150105_26518, Oropetium_20150105_26522, Oropetium_20150105_26525, Oropetium_20150105_26527, Oropetium_20150105_26528, Oropetium_20150105_26530, Oropetium_20150105_26534, Oropetium_20150105_26536, Oropetium_20150105_26538, Oropetium_20150105_26544, Oropetium_20150105_26553, Oropetium_20150105_26554, Oropetium_20150105_26570, Oropetium_20150105_26571, Oropetium_20150105_26573, Oropetium_20150105_26575, Oropetium_20150105_26576, Oropetium_20150105_26577, Oropetium_20150105_26579, Oropetium_20150105_26580, Oropetium_20150105_26581, Oropetium_20150105_26582,
Oropetium_20150105_26585, Oropetium_20150105_26592, Oropetium_20150105_26613, Oropetium_20150105_26615, Oropetium_20150105_26623, Oropetium_20150105_26624, Oropetium_20150105_26626, Oropetium_20150105_26646, Oropetium_20150105_26667, Oropetium_20150105_26668, Oropetium_20150105_26673, Oropetium_20150105_26695, Oropetium_20150105_26703, Oropetium_20150105_26704, Oropetium_20150105_26710, Oropetium_20150105_26716, Oropetium_20150105_26727, Oropetium_20150105_26732, Oropetium_20150105_26738, Oropetium_20150105_26740, Oropetium_20150105_26746, Oropetium_20150105_26749, Oropetium_20150105_26750, Oropetium_20150105_26751, Oropetium_20150105_26765,
Oropetium_20150105_26772, Oropetium_20150105_26777, Oropetium_20150105_26780, Oropetium_20150105_26783, Oropetium_20150105_26793, Oropetium_20150105_26807, Oropetium_20150105_26810, Oropetium_20150105_26822, Oropetium_20150105_26828, Oropetium_20150105_26838, Oropetium_20150105_26840, Oropetium_20150105_26850, Oropetium_20150105_26851, Oropetium_20150105_26860, Oropetium_20150105_26888, Oropetium_20150105_26889, Oropetium_20150105_26890, Oropetium_20150105_26896, Oropetium_20150105_26898, Oropetium_20150105_26902, Oropetium_20150105_26905, Oropetium_20150105_26914, Oropetium_20150105_26918, Oropetium_20150105_26922, Oropetium_20150105_26934,
Oropetium_20150105_26940, Oropetium_20150105_26943, Oropetium_20150105_26944, Oropetium_20150105_26945, Oropetium_20150105_26947, Oropetium_20150105_26959, Oropetium_20150105_26960, Oropetium_20150105_26961, Oropetium_20150105_26966, Oropetium_20150105_26969, Oropetium_20150105_26970, Oropetium_20150105_26972, Oropetium_20150105_26975, Oropetium_20150105_26979, Oropetium_20150105_26981, Oropetium_20150105_26988, Oropetium_20150105_26992, Oropetium_20150105_26997, Oropetium_20150105_26998, Oropetium_20150105_26999, Oropetium_20150105_27003, Oropetium_20150105_27026, Oropetium_20150105_27035, Oropetium_20150105_27039, Oropetium_20150105_27040,
Oropetium_20150105_27047, Oropetium_20150105_27048, Oropetium_20150105_27049, Oropetium_20150105_27052, Oropetium_20150105_27053, Oropetium_20150105_27056, Oropetium_20150105_27061, Oropetium_20150105_27062, Oropetium_20150105_27075, Oropetium_20150105_27077, Oropetium_20150105_27085, Oropetium_20150105_27086, Oropetium_20150105_27090, Oropetium_20150105_27091, Oropetium_20150105_27116, Oropetium_20150105_27124, Oropetium_20150105_27127, Oropetium_20150105_27132, Oropetium_20150105_27133, Oropetium_20150105_27140, Oropetium_20150105_27143, Oropetium_20150105_27146, Oropetium_20150105_27152, Oropetium_20150105_27158, Oropetium_20150105_27164,
Oropetium_20150105_27172, Oropetium_20150105_27191, Oropetium_20150105_27192, Oropetium_20150105_27194, Oropetium_20150105_27200, Oropetium_20150105_27210, Oropetium_20150105_27214, Oropetium_20150105_27217, Oropetium_20150105_27218, Oropetium_20150105_27219, Oropetium_20150105_27226, Oropetium_20150105_27232, Oropetium_20150105_27237, Oropetium_20150105_27238, Oropetium_20150105_27239, Oropetium_20150105_27242, Oropetium_20150105_27249, Oropetium_20150105_27250, Oropetium_20150105_27251, Oropetium_20150105_27253, Oropetium_20150105_27257, Oropetium_20150105_27258, Oropetium_20150105_27263, Oropetium_20150105_27266, Oropetium_20150105_27269,
Oropetium_20150105_27270, Oropetium_20150105_27284, Oropetium_20150105_27285, Oropetium_20150105_27291, Oropetium_20150105_27300, Oropetium_20150105_27321, Oropetium_20150105_27327, Oropetium_20150105_27329, Oropetium_20150105_27330, Oropetium_20150105_27331, Oropetium_20150105_27333, Oropetium_20150105_27341, Oropetium_20150105_27349, Oropetium_20150105_27356, Oropetium_20150105_27358, Oropetium_20150105_27365, Oropetium_20150105_27366, Oropetium_20150105_27369, Oropetium_20150105_27374, Oropetium_20150105_27387, Oropetium_20150105_27401, Oropetium_20150105_27417, Oropetium_20150105_27422, Oropetium_20150105_27424, Oropetium_20150105_27434,
Oropetium_20150105_27438, Oropetium_20150105_27483, Oropetium_20150105_27484, Oropetium_20150105_27502, Oropetium_20150105_27507, Oropetium_20150105_27512, Oropetium_20150105_27534, Oropetium_20150105_27538, Oropetium_20150105_27543, Oropetium_20150105_27549, Oropetium_20150105_27557, Oropetium_20150105_27565, Oropetium_20150105_27583, Oropetium_20150105_27584, Oropetium_20150105_27593, Oropetium_20150105_27597, Oropetium_20150105_27598, Oropetium_20150105_27599, Oropetium_20150105_27615, Oropetium_20150105_27627, Oropetium_20150105_27630, Oropetium_20150105_27640, Oropetium_20150105_27648, Oropetium_20150105_27650, Oropetium_20150105_27654,
Oropetium_20150105_27670, Oropetium_20150105_27675, Oropetium_20150105_27682, Oropetium_20150105_27689, Oropetium_20150105_27698, Oropetium_20150105_27714, Oropetium_20150105_27715, Oropetium_20150105_27718, Oropetium_20150105_27735, Oropetium_20150105_27764, Oropetium_20150105_27767, Oropetium_20150105_27768, Oropetium_20150105_27784, Oropetium_20150105_27793, Oropetium_20150105_27796, Oropetium_20150105_27797, Oropetium_20150105_27802, Oropetium_20150105_27814, Oropetium_20150105_27823, Oropetium_20150105_27831, Oropetium_20150105_27833, Oropetium_20150105_27838, Oropetium_20150105_27868, Oropetium_20150105_27878, Oropetium_20150105_27900,
Oropetium_20150105_27905, Oropetium_20150105_27907, Oropetium_20150105_27910, Oropetium_20150105_27916, Oropetium_20150105_27917, Oropetium_20150105_27924, Oropetium_20150105_27929, Oropetium_20150105_27933, Oropetium_20150105_27936, Oropetium_20150105_27946, Oropetium_20150105_27950, Oropetium_20150105_27951, Oropetium_20150105_27957, Oropetium_20150105_27960, Oropetium_20150105_27965, Oropetium_20150105_27967, Oropetium_20150105_27975, Oropetium_20150105_27979, Oropetium_20150105_27980, Oropetium_20150105_27981, Oropetium_20150105_27985, Oropetium_20150105_28016, Oropetium_20150105_28026, Oropetium_20150105_28032, Oropetium_20150105_28041,
Oropetium_20150105_28062, Oropetium_20150105_28066, Oropetium_20150105_28075, Oropetium_20150105_28088, Oropetium_20150105_28102, Oropetium_20150105_28105, Oropetium_20150105_28106, Oropetium_20150105_28111, Oropetium_20150105_28118, Oropetium_20150105_28119, Oropetium_20150105_28124, Oropetium_20150105_28132, Oropetium_20150105_28133, Oropetium_20150105_28138, Oropetium_20150105_28159, Oropetium_20150105_28161, Oropetium_20150105_28169, Oropetium_20150105_28179, Oropetium_20150105_28180, Oropetium_20150105_28181, Oropetium_20150105_28182, Oropetium_20150105_28184, Oropetium_20150105_28185, Oropetium_20150105_28188, Oropetium_20150105_28194,
Oropetium_20150105_28195, Oropetium_20150105_28200, Oropetium_20150105_28204, Oropetium_20150105_28213, Oropetium_20150105_28232, Oropetium_20150105_28248, Oropetium_20150105_28253, Oropetium_20150105_28272, Oropetium_20150105_28276, Oropetium_20150105_28281, Oropetium_20150105_28286, Oropetium_20150105_28295, Oropetium_20150105_28300, Oropetium_20150105_28305, Oropetium_20150105_28308, Oropetium_20150105_28314, Oropetium_20150105_28315, Oropetium_20150105_28333, Oropetium_20150105_28335, Oropetium_20150105_28336, Oropetium_20150105_28337, Oropetium_20150105_28339, Oropetium_20150105_28344, Oropetium_20150105_28363, Oropetium_20150105_28364,
Oropetium_20150105_28370, Oropetium_20150105_28371, Oropetium_20150105_28374, Oropetium_20150105_28375, Oropetium_20150105_28378, Oropetium_20150105_28381, Oropetium_20150105_28384, Oropetium_20150105_28396, Oropetium_20150105_28415, Oropetium_20150105_28416, Oropetium_20150105_28421, Oropetium_20150105_28423, Oropetium_20150105_28429

Regulon: Oropetium_20150105_07228 targets
